Phosphatidylcholine biosynthesis in Habropoda laboriosa

Class: Phospholipid metabolism. Proteins placed by automatic annotation (unreviewed entries).

Other members. Genes: WH47_01816 (A0A0L7QTZ0)
